UDP-4-deoxy-4-formamido-beta-L-arabinose biosynthesis in Pantoea cypripedii

Class: Nucleotide-sugar biosynthesis. Proteins placed by automatic annotation (unreviewed entries).

Sub-pathway: UDP-4-deoxy-4-formamido-beta-L-arabinose from UDP-alpha-D-glucuronate
Step 1 of 3: UDP-4-amino-4-deoxy-L-arabinose formyltransferase (EC 2.1.2.13); UDP-glucuronic acid oxidase (UDP-4-keto-hexauronic acid decarboxylating) (EC 1.1.1.305). Genes: arnA (HA50_29135, A0A1X1EGX2)
  UDP-4-amino-4-deoxy-beta-L-arabinose + (6R)-10-formyltetrahydrofolate = UDP-4-deoxy-4-formamido-beta-L-arabinose + (6S)-5,6,7,8-tetrahydrofolate + H(+) [RHEA:24706]
  UDP-alpha-D-glucuronate + NAD(+) = UDP-beta-L-threo-pentopyranos-4-ulose + CO2 + NADH [RHEA:24702]
Step 2 of 3: UDP-4-amino-4-deoxy-L-arabinose aminotransferase (EC 2.6.1.87). Genes: arnB (HA50_29145, A0A1X1EGF3)
  UDP-4-amino-4-deoxy-beta-L-arabinose + 2-oxoglutarate = UDP-beta-L-threo-pentopyranos-4-ulose + L-glutamate [RHEA:24710]
